One subsystem of EMBL GEMs Paracoccus aminovorans HPD 2, a genome-scale metabolic model of Paracoccus aminovorans HPD 2: 83 reactions and 3 genes.
The model file names no subsystems; reactions are grouped by the subsystem or pathway that their identifiers have in BiGG, VMH, KEGG or MetaCyc, so a group may be only a fragment of its pathway.

1. 5-Dehydro-D-gluconate transport via diffusion (extracellular to periplasm)
   5-Dehydro-D-gluconate [extracellular space] <=> 5-Dehydro-D-gluconate [periplasm]

2. Acetate transport via diffusion (extracellular to periplasm)
   Acetate [extracellular space] <=> Acetate [periplasm]
   Genes: WP_062561153.1 or WP_082724777.1

3. Adenine transport via diffusion (extracellular to periplasm)
   Adenine [extracellular space] <=> Adenine [periplasm]

4. Agmatine transport via diffusion (extracellular to periplasm)
   Agmatine [extracellular space] <=> Agmatine [periplasm]

5. Allantoin transport via diffusion (extracellular to periplasm)
   Allantoin [extracellular space] <=> Allantoin [periplasm]

6. GlcNAc-anhMurNAc transport via diffusion (extracellular to periplasm)
   N-Acetyl-D-glucosamine(anhydrous)N-Acetylmuramic acid [extracellular space] <=> N-Acetyl-D-glucosamine(anhydrous)N-Acetylmuramic acid [periplasm]

7. Arsenite transport via diffusion (extracellular to periplasm)
   Arsenite [extracellular space] <=> Arsenite [periplasm]

8. L-aspartate transport via diffusion (extracellular to periplasm)
   L-Aspartate [extracellular space] <=> L-Aspartate [periplasm]

9. Butanesulfonate transport via diffusion (extracellular to periplasm)
   Butanesulfonate [extracellular space] <=> Butanesulfonate [periplasm]
   Genes: WP_062561153.1 or WP_082724777.1

10. Butyrate transport via diffusion (extracellular to periplasm)
   Butyrate (n-C4:0) [extracellular space] <=> Butyrate (n-C4:0) [periplasm]
   Genes: WP_062561153.1 or WP_082724777.1

11. Calcium (Ca+2) transport via diffusion (extracellular to periplasm), EC 3.6.3.8
   Calcium [extracellular space] <=> Calcium [periplasm]
   Genes: WP_062561153.1 or WP_082724777.1

12. Cadmium (Cd+2) transport via diffusion (extracellular to periplasm)
   Cadmium [extracellular space] <=> Cadmium [periplasm]
   Genes: WP_062561153.1 or WP_082724777.1

13. L-Cysteinylglycine transport via diffusion (extracellular to periplasm)
   Cys-Gly [extracellular space] <=> Cys-Gly [periplasm]

14. Choline transport via diffusion (extracellular to periplasm)
   Choline [extracellular space] <=> Choline [periplasm]

15. Chloride (Cl-1) transport via diffusion (extracellular to periplasm)
   Chloride [extracellular space] <=> Chloride [periplasm]
   Genes: WP_062561153.1 or WP_082724777.1

16. CO2 transport via diffusion (extracellular to periplasm)
   CO2 [extracellular space] <=> CO2 [periplasm]
   Genes: WP_062561153.1 or WP_082724777.1

17. Cobalt (Co+2) transport via diffusion (extracellular to periplasm)
   Co2+ [extracellular space] <=> Co2+ [periplasm]
   Genes: WP_062561153.1 or WP_082724777.1

18. Copper (Cu+2) transport via diffusion (extracellular to periplasm)
   Cu2+ [extracellular space] <=> Cu2+ [periplasm]
   Genes: WP_062561153.1 or WP_082724777.1

19. Cyanate transport via diffusion (extracellular to periplasm)
   Cyanate [extracellular space] <=> Cyanate [periplasm]

20. D-arabinose transport via diffusion (extracellular to periplasm)
   D Arabinose [extracellular space] <=> D Arabinose [periplasm]
   Genes: WP_062562375.1

21. Decanoate transport via diffusion (extracellular to periplasm)
   Decanoate (n-C10:0) [extracellular space] <=> Decanoate (n-C10:0) [periplasm]

22. D-lactate transport via diffusion (extracellular to periplasm)
   D-Lactate [extracellular space] <=> D-Lactate [periplasm]

23. Ethanesulfonate transport via diffusion (extracellular to periplasm)
   Ethanesulfonate [extracellular space] <=> Ethanesulfonate [periplasm]
   Genes: WP_062561153.1 or WP_082724777.1

24. Ethanol transport via diffusion (extracellular to periplasm)
   Ethanol [extracellular space] <=> Ethanol [periplasm]
   Genes: WP_062561153.1 or WP_082724777.1

25. Iron (II) transport via diffusion (extracellular to periplasm)
   Fe2+ [extracellular space] <=> Fe2+ [periplasm]
   Genes: WP_062561153.1 or WP_082724777.1

26. Iron (III) transport via diffusion (extracellular to periplasm)
   Fe3+ [extracellular space] <=> Fe3+ [periplasm]
   Genes: WP_062561153.1 or WP_082724777.1

27. Formate transport via diffusion (extracellular to periplasm)
   Formate [extracellular space] <=> Formate [periplasm]
   Genes: WP_062561153.1 or WP_082724777.1

28. Fumarate transport via diffusion (extracellular to periplasm)
   Fumarate [extracellular space] <=> Fumarate [periplasm]

29. Glycero-3-phosphocholine transport via diffusion (extracellular to periplasm)
   Sn-Glycero-3-phosphocholine [extracellular space] <=> Sn-Glycero-3-phosphocholine [periplasm]

30. Glycero-3-phospho-1-inositol transport via diffusion (extracellular to periplasm)
   Sn-Glycero-3-phospho-1-inositol [extracellular space] <=> Sn-Glycero-3-phospho-1-inositol [periplasm]

31. D-galacturonate transport via diffusion (extracellular to periplasm)
   D-Galacturonate [extracellular space] <=> D-Galacturonate [periplasm]
   Genes: WP_062561153.1 or WP_082724777.1

32. Glucose transport via diffusion (extracellular to periplasm)
   D-Glucose [extracellular space] <=> D-Glucose [periplasm]

33. D-glucuronat transport via diffusion (extracellular to periplasm)
   D-Glucuronate [extracellular space] <=> D-Glucuronate [periplasm]
   Genes: WP_062561153.1 or WP_082724777.1

34. Glycine betaine transport via diffusion (extracellular to periplasm)
   Glycine betaine [extracellular space] <=> Glycine betaine [periplasm]

35. Glycerol-2-phosphate transport via diffusion (extracellular to periplasm)
   Glycerol 2-phosphate [extracellular space] <=> Glycerol 2-phosphate [periplasm]

36. Glycerol transport via diffusion (extracellular to periplasm)
   Glycerol [extracellular space] <=> Glycerol [periplasm]
   Genes: WP_062561153.1 or WP_082724777.1

37. Glycine transport via diffusion (extracellular to periplasm)
   Glycine [extracellular space] <=> Glycine [periplasm]

38. H2O transport via diffusion (extracellular to periplasm)
   H2O [extracellular space] <=> H2O [periplasm]
   Genes: WP_062561153.1 or WP_082724777.1 (can also be spontaneous)

39. Hydrogen transport via diffusion (extracellular to periplasm)
   H2 [extracellular space] <=> H2 [periplasm]
   Genes: WP_062561153.1 or WP_082724777.1

40. Mercury (Hg+2) transport via diffusion (extracellular to periplasm)
   Hg2+ [extracellular space] <=> Hg2+ [periplasm]

41. L-histidine transport via diffusion (extracellular to periplasm)
   L-Histidine [extracellular space] <=> L-Histidine [periplasm]

42. Proton transport via diffusion (extracellular to periplasm)
   H+ [extracellular space] <=> H+ [periplasm]
   Genes: WP_062561153.1 or WP_082724777.1

43. Hypoxanthine transport via diffusion (extracellular to periplasm)
   Hypoxanthine [extracellular space] <=> Hypoxanthine [periplasm]
   Genes: WP_062561153.1 or WP_082724777.1

44. L-idonate transport via diffusion (extracellular to periplasm)
   L-Idonate [extracellular space] <=> L-Idonate [periplasm]

45. L-isoleucine transport via diffusion (extracellular to periplasm)
   L-Isoleucine [extracellular space] <=> L-Isoleucine [periplasm]
   Genes: WP_062561153.1 or WP_082724777.1

46. Isethionate transport via diffusion (extracellular to periplasm)
   Isethionic acid [extracellular space] <=> Isethionic acid [periplasm]
   Genes: WP_062561153.1 or WP_082724777.1

47. Potassium transport via diffusion (extracellular to periplasm)
   Potassium [extracellular space] <=> Potassium [periplasm]
   Genes: WP_062561153.1 or WP_082724777.1

48. L-leucine transport via diffusion (extracellular to periplasm)
   L-Leucine [extracellular space] <=> L-Leucine [periplasm]
   Genes: WP_062561153.1 or WP_082724777.1

49. L-lactate transport via diffusion (extracellular to periplasm)
   L-Lactate [extracellular space] <=> L-Lactate [periplasm]

50. L-lysine transport via diffusion (extracellular to periplasm)
   L-Lysine [extracellular space] <=> L-Lysine [periplasm]
   Genes: WP_062561153.1 or WP_082724777.1

51. D-Malate transport via diffusion (extracellular to periplasm)
   D-Malate [extracellular space] <=> D-Malate [periplasm]

52. Methanol transport via diffusion (extracellular to periplasm)
   Methanol [extracellular space] <=> Methanol [periplasm]
   Genes: WP_062561153.1 or WP_082724777.1

53. L-methionine transport via diffusion (extracellular to periplasm)
   L-Methionine [extracellular space] <=> L-Methionine [periplasm]

54. Magnesium (Mg+2) transport via diffusion (extracellular to periplasm)
   Magnesium [extracellular space] <=> Magnesium [periplasm]
   Genes: WP_062561153.1 or WP_082724777.1

55. Manganese (Mn+2) transport via diffusion (extracellular to periplasm)
   Mn2+ [extracellular space] <=> Mn2+ [periplasm]
   Genes: WP_062561153.1 or WP_082724777.1

56. Molybdate transport via diffusion (extracellular to periplasm)
   Molybdate [extracellular space] <=> Molybdate [periplasm]
   Genes: WP_062561153.1 or WP_082724777.1

57. Methanesulfonate transport via diffusion (extracellular to periplasm)
   Methanesulfonate [extracellular space] <=> Methanesulfonate [periplasm]
   Genes: WP_062561153.1 or WP_082724777.1

58. Sodium transport via diffusion (extracellular to periplasm)
   Sodium [extracellular space] <=> Sodium [periplasm]
   Genes: WP_062561153.1 or WP_082724777.1

59. Ammonia transport via diffusion (extracellular to periplasm)
   Ammonium [extracellular space] <=> Ammonium [periplasm]
   Genes: WP_062561153.1 or WP_082724777.1 (can also be spontaneous)

60. Nickel transport via diffusion (extracellular to periplasm)
   Nickel [extracellular space] <=> Nickel [periplasm]
   Genes: WP_062561153.1 or WP_082724777.1

61. Nitrite transport via diffusion (extracellular to periplasm)
   Nitrite [extracellular space] <=> Nitrite [periplasm]
   Genes: WP_062561153.1 or WP_082724777.1

62. Nitrate transport via diffusion (extracellular to periplasm)
   Nitrate [extracellular space] <=> Nitrate [periplasm]
   Genes: WP_062561153.1 or WP_082724777.1

63. Oxygen transport via diffusion (extracellular to periplasm)
   O2 [extracellular space] <=> O2 [periplasm]

64. Oxaloacetate transport via diffusion extracellular to periplasm, EC 5.3.2.2
   Oxaloacetate [extracellular space] <=> Oxaloacetate [periplasm]

65. Octanoate transport via diffusion (extracellular to periplasm)
   Octanoate (n-C8:0) [extracellular space] <=> Octanoate (n-C8:0) [periplasm]

66. Orotate transport via diffusion (extracellular to periplasm)
   Orotate [extracellular space] <=> Orotate [periplasm]

67. Phenethylacetaldehyde transport via diffusion (extracellular to periplasm)
   Phenylacetaldehyde [extracellular space] <=> Phenylacetaldehyde [periplasm]

68. Phosphate transport via diffusion (extracellular to periplasm)
   Phosphate [extracellular space] <=> Phosphate [periplasm]
   Genes: WP_062561153.1 or WP_082724777.1

69. Propionate transport via diffusion
   Propionate (n-C3:0) [extracellular space] <=> Propionate (n-C3:0) [periplasm]
   Genes: WP_062561153.1 or WP_082724777.1

70. Phosphonate transport via diffusion (extracellular to periplasm)
   Phosphonate [extracellular space] <=> Phosphonate [periplasm]

71. L-Prolinylglycine transport via diffusion (extracellular to periplasm)
   L-Prolinylglycine [extracellular space] <=> L-Prolinylglycine [periplasm]

72. Pyruvate transport via diffusion (extracellular to periplasm)
   Pyruvate [extracellular space] <=> Pyruvate [periplasm]
   Genes: WP_062561153.1 or WP_082724777.1

73. Ribose transport via diffusion (extracellular to periplasm)
   D-Ribose [extracellular space] <=> D-Ribose [periplasm]

74. L-serine transport via diffusion (extracellular to periplasm)
   L-Serine [extracellular space] <=> L-Serine [periplasm]

75. Shikimate transport via diffusion (extracellular to periplasm)
   Shikimate [extracellular space] <=> Shikimate [periplasm]

76. Sulfite transport via diffusion (extracellular to periplasm)
   Sulfite [extracellular space] <=> Sulfite [periplasm]
   Genes: WP_062561153.1 or WP_082724777.1

77. Sulfate transport via diffusion (extracellular to periplasm)
   Sulfate [extracellular space] <=> Sulfate [periplasm]
   Genes: WP_062561153.1 or WP_082724777.1

78. Sulfoaceate transport via diffusion (extracellular to periplasm)
   Sulfoacetate [extracellular space] <=> Sulfoacetate [periplasm]
   Genes: WP_062561153.1 or WP_082724777.1

79. Taurine transport via diffusion (extracellular to periplasm)
   Taurine [extracellular space] <=> Taurine [periplasm]
   Genes: WP_062561153.1 or WP_082724777.1

80. Thiosulfate transport via diffusion (extracellular to periplasm)
   Thiosulfate [extracellular space] <=> Thiosulfate [periplasm]
   Genes: WP_062561153.1 or WP_082724777.1

81. Uracil transport via diffusion (extracellular to periplasm)
   Uracil [extracellular space] <=> Uracil [periplasm]

82. L-valine transport via diffusion (extracellular to periplasm)
   L-Valine [extracellular space] <=> L-Valine [periplasm]
   Genes: WP_062561153.1 or WP_082724777.1

83. Zinc (Zn+2) transport via diffusion (extracellular to periplasm)
   Zinc [extracellular space] <=> Zinc [periplasm]
   Genes: WP_062561153.1 or WP_082724777.1

Subsystem: Transport, Outer Membrane Porin